Organism: Monilinia vaccinii-corymbosi. Proteins placed by automatic annotation (unreviewed entries).

Other members. Genes: DSL72_000029 (A0A8A3NXS6)

Pathway: ergot alkaloid biosynthesis (alkaloid biosynthesis) in Monilinia vaccinii-corymbosi.
